Organism: Kluyvera genomosp. 2. Proteins placed by automatic annotation (unreviewed entries).

Member. Genes: mpaA (C8256_17495, A0A2T2XZ61)
  L-alanyl-gamma-D-glutamyl-meso-2,6-diaminopimelate + H2O = L-alanyl-D-glutamate + meso-2,6-diaminopimelate [RHEA:28398]

Pathway: peptidoglycan degradation (cell wall degradation) in Kluyvera genomosp. 2.
